Multi-process regulation > circadian clock system > transcriptional CCA1 coregulator (CSU4)
Citrus clementina, MapMan bin assignment (PLAZA 5.0)

Identifier: 27.1.2
Parent bin: Multi-process regulation > circadian clock system

Genes assigned to this bin (1):
- LOC18045931 (UPF0235 protein At5g63440)
